L-homocysteine biosynthesis in Etheostoma spectabile

Class: Amino-acid biosynthesis. Proteins placed by automatic annotation (unreviewed entries).

Sub-pathway: L-homocysteine from S-adenosyl-L-homocysteine
Step 1 of 1: adenosylhomocysteinase (EC 3.13.2.1). Genes: FQN60_009380 (A0A5J5DIQ2)
  S-adenosyl-L-homocysteine + H2O = L-homocysteine + adenosine [RHEA:21708]
